MapMan bin: Cellular respiration > tricarboxylic acid cycle > 2-oxoglutarate dehydrogenase complex > dihydrolipoamide dehydrogenase component E3
Species: Brassica napus
Database: MapMan bin assignment (PLAZA 5.0)
Identifier: 2.3.4.3
Parent bin: Cellular respiration > tricarboxylic acid cycle > 2-oxoglutarate dehydrogenase complex

Genes assigned to this bin (4):
C06p02440, A05p32500, A06p04750, C05p49120
